Molybdopterin biosynthesis in Prunella fulvescens

Class: Cofactor biosynthesis. Proteins placed by automatic annotation (unreviewed entries).

Other members. Genes: Mocs1_0 (PRUFUL_R10748, A0A7L2ZN07), Mocs2_1 (PRUFUL_R14398, A0A7L2ZUZ4)
